# Base excision repair - Pseudomonas protegens Pf-5
KEGG pathway pfl03410
Organism: Pseudomonas protegens Pf-5 (Prokaryotes > Bacteria > other Gammaproteobacteria > Pseudomonas)
The steps and any description are KEGG's general ones. This genome's genes are matched to them by orthology.
Class: Genetic Information Processing > Replication and repair

[Genes]
nth (PFL_4850): endonuclease III [K10773; EC 3.2.2.-, 4.2.99.18]
ung (PFL_1435): uracil-DNA glycosylase [K03648; EC 3.2.2.27]
mutY (PFL_0358): A/G-specific adenine glycosylase [K03575; EC 3.2.2.31]
PFL_5457: putative DNA-3-methyladenine glycosylase [K03652; EC 3.2.2.21]
mutM (PFL_5870): DNA-formamidopyrimidine glycosylase [K10563; EC 3.2.2.23, 4.2.99.18]
mag1 (PFL_2661): DNA-3-methyladenine glycosylase [K01247; EC 3.2.2.21]
alkA (PFL_4632): DNA-3-methyladenine glycosylase II [K01247; EC 3.2.2.21]
tag_2 (PFL_0015): DNA-3-methyladenine glycosylase I [K01246; EC 3.2.2.20]
PFL_2525: conserved hypothetical protein [K21929; EC 3.2.2.27]
PFL_6057: putative exodeoxyribonuclease III [K01142; EC 3.1.11.2]
xth (PFL_3928): exodeoxyribonuclease III [K01142; EC 3.1.11.2]
polA (PFL_0082): DNA-directed DNA polymerase [K02335; EC 2.7.7.7]
recJ (PFL_1120): single-stranded-DNA-specific exonuclease RecJ [K07462; EC 3.1.-.-]
ligA (PFL_1893): DNA ligase (NAD+) [K01972; EC 6.5.1.2]
ligA (PFL_5789): NAD-dependent DNA ligase adenylation domain protein [K01972; EC 6.5.1.2]
